Organism: Chlamydomonas reinhardtii
Source: MapMan bin assignment (MapMan 3, JGI v5.5)

Genes assigned to this bin (1):
- CHLRE_10g463500v5 (uncharacterized protein)

MapMan bin: protein > postranslational modification > kinase;protein > postranslational modification;DNA > synthesis/chromatin structure
Parent bin: protein > postranslational modification > kinase;protein > postranslational modification;DNA
